Organism: Boechera stricta
Source: BstrictaCyc enzyme list, placed on PMN pathways by enzyme name (computationally predicted pathway/genome database)

Reactions in order:
1. 1-palmitoyl-2-linoleoyl-phosphatidylcholine + a reduced [NADPH-hemoprotein reductase] + dioxygen => 1-palmitoyl-2-vernoloyl-phosphatidylcholine + an oxidized [NADPH-hemoprotein reductase] + H2O (EC 1.14.14.M33)
   enzyme: linoleate epoxidase, encoded by Bostr.21554s0013, Bostr.22252s0004, Bostr.13671s0306, Bostr.13129s0495, Bostr.19046s0063

Genes (5): Bostr.21554s0013, Bostr.22252s0004, Bostr.13671s0306, Bostr.13129s0495, Bostr.19046s0063

Pathway name: vernolate biosynthesis II

Identifier: PWY-7634
Synonyms: vernolic acid biosynthesis II
Pathway class: Vernolate Biosynthesis
Linked pathways: a [glycerolipid]-linoleate -> linoleate biosynthesis I (plants)
Expected taxonomic range: Viridiplantae
Expected taxonomic range: Viridiplantae
References: PMID 8267615, 8489257, 11842164, 9572738

Summary (from the reference record of this pathway):
General Background Vernolate (vernolic acid) is an unusual fatty acid with an 18-carbon chain that contains a cis double bond at position 9 and an epoxy group at positions 12-13. This unusual fatty acid is found in high concentration (from 60 up to 75%) in seed oils of several Asteraceae genera, including Stokesia, Vernonia, and Crepis [PMID 7033990], as well as certain Euphorbiaceae species such as Euphorbia lagascae and Bernardia pulchella. Small amount of vernolate and related epoxy fatty acids are also found in Avena sativa (white oat) [PMID 18707115]. Epoxy fatty acids are valuable products and are widely used as plastisizers. The ability of the epoxy group to crosslink makes vernolate-containing oils useful in adhesives and coating materials such as paint. It can also be used as a precursor of monomeric components of nylon-11 and nylon-12. Several types of enzymes have been reported to catalyze the synthesis of vernolate from linoleate. In Crepis palaestina a fatty acid desaturase-like enzyme is responsible for the epoxidation (see vernolate biosynthesis I) [PMID 9572738]. In the plant Euphorbia lagascae two different enzymes have been described - a peroxygenase that can epoxidize free linoleate to generate vernolate [PMID 8267615, 21784965] (see vernolate biosynthesis III), and a cytochrome P450 enzyme (this pathway). About This Pathway The cytochrome P450 has been reported to act on linoleate bound to phosphatidylcholine [PMID 8489257] as well as on free linoleate [PMID 8267615]. A cDNA encoding the enzyme, CYP726A1, was isolated from Euphorbia lagascae and heterologously expressed in yeast, confirming its proposed activity [PMID 11842164]. Its epoxygenase activity was demonstrated in an in vitro enzyme assay with the labeled substrate sn-1-palmitoyl-sn-2-[1[14C]linoleoyl-phosphatidylcholine. The epoxygenase activity was also demonstrated in an in vivo assay of the transgenic yeast cells when the growth medium was supplied with either linoleate or α-linolenate [PMID 11842164].
